DTTP biosynthesis in Brevundimonas vancanneytii

Class: Pyrimidine metabolism. Proteins placed by automatic annotation (unreviewed entries).

Member: thymidylate synthase (EC 2.1.1.45). Genes: thyA (NCTC9239_01473, A0A4P1K289)
  dUMP + (6R)-5,10-methylene-5,6,7,8-tetrahydrofolate = 7,8-dihydrofolate + dTMP [RHEA:12104]
